# D-Amino acid metabolism - Halobacillus naozhouensis
KEGG pathway hnz00470
Organism: Halobacillus naozhouensis (Prokaryotes > Bacteria > Bacilli > Halobacillus)
Projected from a reference pathway through KEGG orthologs, so not all of it need apply to this organism.
Class: Metabolism > Metabolism of other amino acids

## Reactions
* D-Ornithine <=> 5-Amino-2-oxopentanoic acid. D-Ornithine + 2-Oxo acid <=> 5-Amino-2-oxopentanoic acid + D-Amino acid (R02459, EC 2.6.1.21). Catalysed by D-alanine transaminase: dat (P9989_06445).
* D-Arginine <=> 5-Guanidino-2-oxopentanoate. D-Arginine + 2-Oxo acid <=> 5-Guanidino-2-oxopentanoate + D-Amino acid (R02924, EC 2.6.1.21). Catalysed by D-alanine transaminase: dat.
* L-Alanine <=> D-Alanine (R00401, EC 5.1.1.1). Catalysed by alanine racemase: alr (P9989_02280).
* D-Alanine <=> Pyruvate. D-Alanine + 2-Oxoglutarate <=> Pyruvate + D-Glutamate (R01148, EC 2.6.1.21). Catalysed by D-alanine transaminase: dat.
* D-Alanine => D-Alanyl-D-alanine. ATP + 2 D-Alanine <=> ADP + Orthophosphate + D-Alanyl-D-alanine (R01150, EC 6.3.2.4). Catalysed by D-alanine-D-alanine ligase: P9989_11975.
* D-Alanine <=> Pyruvate. D-Amino acid + Pyruvate <=> 2-Oxo acid + D-Alanine (R01344, EC 2.6.1.21). Catalysed by D-alanine transaminase: dat.
* D-Glutamine => D-Glutamate. D-Glutamine + H2O <=> D-Glutamate + Ammonia (R01579, EC 3.5.1.2). Catalysed by glutaminase: glsA (P9989_09705), glsA (P9989_01565); phosphoribosylformylglycinamidine synthase subunit PurQ / glutaminase: purQ (P9989_03005).
* D-Glutamate => UDP-N-acetylmuramoyl-L-alanyl-D-glutamate. ATP + UDP-N-acetylmuramoyl-L-alanine + D-Glutamate <=> ADP + Orthophosphate + UDP-N-acetylmuramoyl-L-alanyl-D-glutamate (R02783, EC 6.3.2.9). Catalysed by UDP-N-acetylmuramoylalanine--D-glutamate ligase: murD (P9989_09920).
* N-Acetyl-D-glutamate <=> N-Acetyl-L-glutamate (R13097, EC 5.1.1.25). Catalysed by L-Ala-D/L-Glu epimerase / N-acetyl-D-glutamate racemase: P9989_21085.
* L-Glutamate <=> D-Glutamate (R00260, EC 5.1.1.3). Catalysed by glutamate racemase: racE (P9989_13645).
* D-Serine <=> Pyruvate. D-Serine <=> Pyruvate + Ammonia (R00221, EC 4.3.1.18). Catalysed by D-serine dehydratase: P9989_16350.
* D-Phenylalanine <=> Phenylpyruvate. D-Phenylalanine + 2-Oxoglutarate <=> Phenylpyruvate + D-Glutamate (R01582, EC 2.6.1.21). Catalysed by D-alanine transaminase: dat.
* LL-2,6-Diaminoheptanedioate <=> meso-2,6-Diaminoheptanedioate (R02735, EC 5.1.1.7). Catalysed by diaminopimelate epimerase: dapF (P9989_08045).
* meso-2,6-Diaminoheptanedioate => L-Lysine. meso-2,6-Diaminoheptanedioate <=> L-Lysine + CO2 (R00451, EC 4.1.1.20). Catalysed by diaminopimelate decarboxylase: lysA (P9989_12130).
* D-Lysine => 6-Amino-2-oxohexanoate. D-Lysine + 2-Oxo acid <=> 6-Amino-2-oxohexanoate + D-Amino acid (R02851, EC 2.6.1.21). Catalysed by D-alanine transaminase: dat.
